Complex: Predicted complex DPH7-TEKT2
Organism: Homo sapiens
Complex Portal accession: CPX-14318

Components:
DPH7 (Diphthine methyltransferase, UniProt Q9BTV6)
TEKT2 (Tektin-2, UniProt Q9UIF3)

hu.MAP: huMAP3_09178.1
Evidence: machine learning method evidence used in automatic assertion (ECO:0008004)